Organism: Asparagus officinalis
Source: MapMan bin assignment (PLAZA 5.0)

Aminodeoxychorismate synthase (1):
evm.TU.AsparagusV1_05.2385.V1.1

Aminodeoxychorismate lyase (3):
evm.TU.AsparagusV1_01.3075.V1.1, evm.TU.AsparagusV1_Unassigned.79.V1.1, evm.TU.AsparagusV1_02.458.V1.1

MapMan bin: Coenzyme metabolism > tetrahydrofolate metabolism > p-aminobenzoate biosynthesis
Identifier: 7.5.1
Parent bin: Coenzyme metabolism > tetrahydrofolate metabolism
Child terms with annotated genes: Coenzyme metabolism > tetrahydrofolate metabolism > p-aminobenzoate biosynthesis > aminodeoxychorismate synthase (1); Coenzyme metabolism > tetrahydrofolate metabolism > p-aminobenzoate biosynthesis > aminodeoxychorismate lyase (3)
